LPS core biosynthesis in Thermomonas hydrothermalis

Class: Bacterial outer membrane biogenesis. Proteins placed by automatic annotation (unreviewed entries).

Member: lipid IVA 3-deoxy-D-manno-octulosonic acid transferase (EC 2.4.99.12). Genes: SAMN02745204_01469 (A0A1M4XNI2)
  lipid IVA (E. coli) + CMP-3-deoxy-beta-D-manno-octulosonate = alpha-Kdo-(2->6)-lipid IVA (E. coli) + CMP + H(+) [RHEA:28066]
Member: 3-deoxy-D-manno-octulosonic acid kinase (EC 2.7.1.166). Genes: kdkA (SAMN02745204_01586, A0A1M4Y4D5)
  an alpha-Kdo-(2->6)-lipid IVA + ATP = a 4-O-phospho-alpha-Kdo-(2->6)-lipid IVA + ADP + H(+) [RHEA:74271]
